Pathway: Bacterial secretion system - Leptolyngbya boryana
KEGG pathway lbo03070
Organism: Leptolyngbya boryana (Prokaryotes > Bacteria > Cyanobacteriota > Leptolyngbya)
Projected from a reference pathway through KEGG orthologs, so not all of it need apply to this organism.
Class: Environmental Information Processing > Membrane transport

[Genes]
* LBWT_37280: secretion protein HlyD family protein [K11003]
* LBWT_7830: secretion protein HlyD family protein [K11003]
* LBWT_X0530: HlyD family secretion protein [K11003]
* LBWT_X1870: HlyD family secretion protein [K11003]
* LBWT_37290: ABC-type bacteriocin transporter subfamily, putative [K11004]
* LBWT_7840: ABC-type bacteriocin/lantibiotic exporter with N-terminal double-glycine peptidase domain [K11004]
* LBWT_X0520: toxin secretion ABC transporter ATP-binding protein [K11004]
* LBWT_X1860: toxin secretion ABC transporter ATP-binding protein [K11004]
* LBWT_Y0500: RTX toxin transporter [K11004]
* LBWT_Y0520: Lipid
* LBWT_48050: protein-export membrane protein, SecD/SecF family [K03072]
* LBWT_48040: protein translocase subunit secF [K03074]
* LBWT_34800: Preprotein translocase subunit SecE [K03073]
* LBWT_930: protein translocase, SecG subunit [K03075]
* LBWT_1850: preprotein translocase SecY [K03076]
* LBWT_1990: YidC/Oxa1 family membrane protein insertase [K03217]
* LBWT_10350: preprotein translocase subunit secA [K03070; EC 7.4.2.8]
* LBWT_21510: signal recognition particle-docking protein FtsY [K03110]
* LBWT_28790: Signal recognition particle protein [K03106; EC 3.6.5.4]
* LBWT_2580: twin-arginine translocation protein, TatA/E family subunit [K03116]
* LBWT_8430: twin arginine-targeting protein translocase, TatA/E family [K03116]
* LBWT_37370: Sec-independent protein translocase TatC [K03118]
